L-proline biosynthesis in Ohtaekwangia koreensis

Class: Amino-acid biosynthesis. Proteins placed by automatic annotation (unreviewed entries).

Sub-pathway: L-proline from L-glutamate 5-semialdehyde
Step 1 of 1: pyrroline-5-carboxylate reductase (EC 1.5.1.2). Genes: proC (SAMN05660236_3288, A0A1T5LIG3)
  L-proline + NAD(+) = (S)-1-pyrroline-5-carboxylate + NADH + 2 H(+) [RHEA:14105]
  L-proline + NADP(+) = (S)-1-pyrroline-5-carboxylate + NADPH + 2 H(+) [RHEA:14109]

Not placed at a step:
Other members. Genes: SAMN05660236_2663 (A0A1T5L771)
